Organism: Zosterops lateralis melanops. Proteins placed by automatic annotation (unreviewed entries).

Member: phosphoenolpyruvate carboxykinase (GTP) (EC 4.1.1.32). Genes: ENSZLMG00000003259.1 (A0A8D2NWS3)
  oxaloacetate + GTP = phosphoenolpyruvate + GDP + CO2 [RHEA:10388]
  L-seryl-[protein] + GTP = O-phospho-L-seryl-[protein] + GDP + H(+) [RHEA:64020]
Member: fructose-bisphosphatase (EC 3.1.3.11). Genes: ENSZLMG00000000184.1 (A0A8D2NLC8), ENSZLMG00000000166.1 (A0A8D2NM43)
  beta-D-fructose 1,6-bisphosphate + H2O = beta-D-fructose 6-phosphate + phosphate [RHEA:11064]
Member: glucose-6-phosphatase (EC 3.1.3.9). Genes: ENSZLMG00000005153.1 (A0A8D2QPH7)
  D-glucose 6-phosphate + H2O = D-glucose + phosphate [RHEA:16689]
Member: triose-phosphate isomerase (EC 5.3.1.1); methylglyoxal synthase (EC 4.2.3.3). Genes: ENSZLMG00000000330.1 (A0A8D2NNM3)
  D-glyceraldehyde 3-phosphate = dihydroxyacetone phosphate [RHEA:18585]
  dihydroxyacetone phosphate = methylglyoxal + phosphate [RHEA:17937]

Pathway: gluconeogenesis (carbohydrate biosynthesis) in Zosterops lateralis melanops.
